Isoleucine Biosynthesis (SMP0398661)

Organism: Parabacteroides sp. 20_3
Category: Metabolite Pathway / Metabolic
Propagated by homology from SMP0000838

Summary
Isoleucine biosynthesis begins with L-threonine from the threonine biosynthesis pathway. L-threonine interacts with threonine dehydratase biosynthetic releasing water, a hydrogen ion and (2Z)-2-aminobut-2-enoate. The latter is isomerized into a 2-iminobutanoate which interacts with water and a hydrogen ion spontaneously, resulting in the release of ammonium and 2-ketobutyric acid. 2-ketobutyric acid reacts with pyruvic acid and hydrogen ions through an acetohydroxybutanoate synthase / acetolactate synthase 2 resulting in carbon dioxide and (S)-2-Aceto-2-hydroxybutanoic acid. (S)-2-Aceto-2-hydroxybutanoic acid is reduced by an NADPH driven acetohydroxy acid isomeroreductase releasing NADP and acetohydroxy acid isomeroreductase. The latter compound is dehydrated by a dihydroxy acid dehydratase resulting in 3-methyl-2-oxovaleric acid. This compound reacts in a reversible reaction with L-glutamic acid through a Branched-chain-amino-acid aminotransferase resulting in oxoglutaric acid and L-isoleucine. L-isoleucine can also be transported into the cytoplasm through two different methods: a branched chain amino acid ABC transporter or a branched chain amino acid transporter BrnQy.

Reactions among these elements
1.  (2Z)-2-aminobut-2-enoate => 2-iminobutanoate
2. 2-iminobutanoate + Water + Hydrogen Ion => Ammonium + 2-Ketobutyric acid
3. 3-Methyl-2-oxovaleric acid <=> 2-Keto-3-methyl-valerate

Compounds and other labels in the diagram
 (2Z)-2-aminobut-2-enoate; (R) 2,3-Dihydroxy-3-methylvalerate; (S)-2-Aceto-2-hydroxybutanoic acid; 2-iminobutanoate; 2-Keto-3-methyl-valerate; 2-Ketobutyric acid; 3-Methyl-2-oxovaleric acid; ABC Transporter; Ammonium; L-Glutamic acid; L-Isoleucine; L-Threonine; NADP; NADPH; Oxoglutaric acid; Protein; Pyruvic acid